Biotin biosynthesis in Mucilaginibacter auburnensis

Class: Cofactor biosynthesis. Proteins placed by automatic annotation (unreviewed entries).

Sub-pathway: 7,8-diaminononanoate from 8-amino-7-oxononanoate (SAM route)
Step 1 of 1: adenosylmethionine--8-amino-7-oxononanoate transaminase (EC 2.6.1.62). Genes: bioA (CLV57_1960, A0A2H9VVU3)
  (8S)-8-amino-7-oxononanoate + S-adenosyl-L-methionine = S-adenosyl-4-methylsulfanyl-2-oxobutanoate + (7R,8S)-7,8-diammoniononanoate [RHEA:16861]

Sub-pathway: biotin from 7,8-diaminononanoate
Step 1 of 2: dethiobiotin synthase (EC 6.3.3.3). Genes: bioD (CLV57_2190, A0A2H9VL77)
  (7R,8S)-7,8-diammoniononanoate + CO2 + ATP = (4R,5S)-dethiobiotin + ADP + phosphate + 3 H(+) [RHEA:15805]
  (7R,8S)-8-amino-7-(carboxyamino)nonanoate + ATP = (4R,5S)-dethiobiotin + ADP + phosphate + H(+) [RHEA:63684]
Step 2 of 2: biotin synthase (EC 2.8.1.6). Genes: bioB (CLV57_2444, A0A2H9VLW9)
  (4R,5S)-dethiobiotin + (sulfur carrier)-SH + 2 reduced [2Fe-2S]-[ferredoxin] + 2 S-adenosyl-L-methionine = (sulfur carrier)-H + biotin + 2 5'-deoxyadenosine + 2 L-methionine + 2 oxidized [2Fe-2S]-[ferredoxin] [RHEA:22060]
